Histidine biosynthesis in Natranaerofaba carboxydovora ANCO1

Genome GCF_022539405.1 (Clostridia); 10 of 11 orthologous groups present.

- PrsA, Phosphoribosylpyrophosphate synthetase (COG0462; EC 2.7.6.1): ACONDI_RS14485 (WP_241079243.1, 315 aa)
  D-ribose 5-phosphate + ATP = 5-phospho-alpha-D-ribose 1-diphosphate + AMP + H(+)
- HisG, ATP phosphoribosyltransferase (COG0040; EC 2.4.2.17): ACONDI_RS03935 (WP_241080180.1, 207 aa)
  1-(5-phospho-beta-D-ribosyl)-ATP + diphosphate = 5-phospho-alpha-D-ribose 1-diphosphate + ATP
- HisI2, Phosphoribosyl-ATP pyrophosphohydrolase (COG0140; EC 3.6.1.31): ACONDI_RS03955 (WP_241080184.1, 222 aa)
  1-(5-phospho-beta-D-ribosyl)-ATP + H2O = 1-(5-phospho-beta-D-ribosyl)-5'-AMP + diphosphate + H(+)
- HisI1, Phosphoribosyl-AMP cyclohydrolase (COG0139; EC 3.5.4.19): ACONDI_RS03955 (WP_241080184.1, 222 aa)
  1-(5-phospho-beta-D-ribosyl)-5'-AMP + H2O = 1-(5-phospho-beta-D-ribosyl)-5-[(5-phospho-beta-D-ribosylamino)methylideneamino]imidazole-4-carboxamide
- HisA, Phosphoribosylformimino-5-aminoimidazole carboxamide ribonucleotide (ProFAR) isomerase (COG0106; EC 5.3.1.16): ACONDI_RS03945 (WP_241080182.1, 241 aa)
  1-(5-phospho-beta-D-ribosyl)-5-[(5-phospho-beta-D-ribosylamino)methylideneamino]imidazole-4-carboxamide = 5-[(5-phospho-1-deoxy-D-ribulos-1-ylimino)methylamino]-1-(5-phospho-beta-D-ribosyl)imidazole-4-carboxamide
- HisF, Imidazole glycerol-phosphate, synthase subunit (COG0107; EC 4.3.2.10): ACONDI_RS03950 (WP_241080183.1, 258 aa), ACONDI_RS12680 (WP_241078917.1, 253 aa)
  5-[(5-phospho-1-deoxy-D-ribulos-1-ylimino)methylamino]-1-(5-phospho-beta-D-ribosyl)imidazole-4-carboxamide + L-glutamine = D-erythro-1-(imidazol-4-yl)glycerol 3-phosphate + 5-amino-1-(5-phospho-beta-D-ribosyl)imidazole-4-carboxamide + L-glutamate + H(+)
- HisH, Imidazole glycerol-phosphate synthase, glutamine amidotransferase subunit (COG0118; EC 4.3.2.10): ACONDI_RS12675 (WP_241078916.1, 230 aa)
  5-[(5-phospho-1-deoxy-D-ribulos-1-ylimino)methylamino]-1-(5-phospho-beta-D-ribosyl)imidazole-4-carboxamide + L-glutamine = D-erythro-1-(imidazol-4-yl)glycerol 3-phosphate + 5-amino-1-(5-phospho-beta-D-ribosyl)imidazole-4-carboxamide + L-glutamate + H(+)
- HisB2, Imidazole glycerol-phosphate dehydratase (COG0131; EC 4.2.1.19): ACONDI_RS03940 (WP_241080181.1, 202 aa)
  D-erythro-1-(imidazol-4-yl)glycerol 3-phosphate = 3-(imidazol-4-yl)-2-oxopropyl phosphate + H2O
- HIS2, Histidinol phosphatase, PHP family (COG1387; EC 3.1.3.15): ACONDI_RS00890 (WP_241079620.1, 236 aa), ACONDI_RS03960 (WP_241080185.1, 275 aa), ACONDI_RS08110 (WP_241078034.1, 578 aa), ACONDI_RS10995 (WP_277397768.1, 269 aa)
  L-histidinol phosphate + H2O = L-histidinol + phosphate
- HisD, Histidinol dehydrogenase (COG0141; EC 1.1.1.23): ACONDI_RS05795 (WP_241080522.1, 413 aa)
  L-histidinol + 2 NAD(+) + H2O = L-histidine + 2 NADH + 3 H(+)
Not found in this genome: HisB1/GmhB (COG0241)
